diphthamide biosynthesis II (eukaryotes)

Organism: Vitis vinifera
Source: GrapeCyc enzyme list, placed on PMN pathways by enzyme name (computationally predicted pathway/genome database)

Identifier: PWY-7546
Pathway class: Diphthamide Biosynthesis
Evidence in the reference record: computational

Reaction steps:
1. S-adenosyl-L-methionine + an L-histidine-[translation elongation factor 2] => a 2-[(3S)-3-amino-3-carboxypropyl]-L-histidine-[translation elongation factor 2] + S-methyl-5'-thioadenosine + H+ (EC 2.5.1.108; RXN-11371)
   enzyme: 2-(3-amino-3-carboxypropyl)histidine synthase, encoded by Vitvi15g04172, Vitvi05g01584, Vitvi03g00403
2. 4 S-adenosyl-L-methionine + a 2-[(3S)-3-amino-3-carboxypropyl]-L-histidine-[translation elongation factor 2] => a diphthine methyl ester-[translation elongation factor 2] + 4 S-adenosyl-L-homocysteine + 3 H+ (EC 2.1.1.314; RXN-15775)
   enzyme: diphthine synthase, encoded by Vitvi18g01103
3. a diphthine methyl ester-[translation elongation factor 2] + H2O => a diphthine-[translation elongation factor 2] + methanol + H+ (EC 3.1.1.97; RXN-15776)
   enzyme: methylated diphthine methylhydrolase, encoded by Vitvi17g00848
4. a diphthine-[translation elongation factor 2] + ammonium + ATP => H+ + a diphthamide-[translation elongation factor 2] + AMP + diphosphate (EC 6.3.1.14; DIPHTINE--AMMONIA-LIGASE-RXN)
   no enzyme is linked to this step in the database

Genes (5): Vitvi15g04172, Vitvi05g01584, Vitvi03g00403, Vitvi18g01103, Vitvi17g00848
